Lateral root development

Organism: Beta vulgaris
Source: Plant Reactome R-BVU-9030693; GO: lateral root development (GO:0048527)

Inferred computationally, by protein orthology, from the curated rice pathway; names of forms and residue numbers follow that pathway's proteins.

Part of: Root structure development
Sub-pathways:
- Lateral root initiation (followed by: Lateral root emergence)
- Lateral root emergence

Participating genes (sub-pathways included) (4): LOC104890934, LOC104891006, LOC104894592, LOC104900616